Vesicle trafficking > post-Golgi trafficking > clathrin coated vesicle (CCV) machinery > TPLATE cargo co-adaptor complex > component EH
Cardamine hirsuta, MapMan bin assignment (PLAZA 5.0)

Identifier: 22.3.1.7.7
Parent bin: Vesicle trafficking > post-Golgi trafficking > clathrin coated vesicle (CCV) machinery > TPLATE cargo co-adaptor complex

Genes assigned to this bin (2):
- CARHR021980
- CARHR021200
